Organism: Liparis tanakae. Proteins placed by automatic annotation (unreviewed entries).

Sub-pathway: AMP from 3',5'-cyclic AMP
Step 1 of 1: 3',5'-cyclic-AMP phosphodiesterase (EC 3.1.4.53). Genes: PDE4D_1 (EYF80_068174, A0A4Z2DYU1), PDE4D_2 (EYF80_062006, A0A4Z2EFX5), PDE4A_0 (EYF80_019696, A0A4Z2HWQ2), Pde4d_5 (EYF80_012696, A0A4Z2IGS9), PDE4B_2 (EYF80_008278, A0A4Z2IUI5), Pde4d_2 (EYF80_008280, A0A4Z2IVG3)
  3',5'-cyclic AMP + H2O = AMP + H(+) [RHEA:25277]

Not placed at a step:
Other members. Genes: PDE8A (EYF80_040349, A0A4Z2G937)

Pathway: 3',5'-cyclic AMP degradation (purine metabolism) in Liparis tanakae.
